Fatty acid metabolism in Penelope pileata

Class: Lipid metabolism. Proteins placed by automatic annotation (unreviewed entries).

Member: palmitoyl-CoA hydrolase (EC 3.1.2.2). Genes: Acot11 (PENPIL_R06785, A0A851P446)
  hexadecanoyl-CoA + H2O = hexadecanoate + CoA + H(+) [RHEA:16645]
  tetradecanoyl-CoA + H2O = tetradecanoate + CoA + H(+) [RHEA:40119]
  dodecanoyl-CoA + H2O = dodecanoate + CoA + H(+) [RHEA:30135]
  butanoyl-CoA + H2O = butanoate + CoA + H(+) [RHEA:40111]
Member: acetyl-CoA hydrolase (EC 3.1.2.1). Genes: Acot12 (PENPIL_R01002, A0A851NZN5)
  butanoyl-CoA + H2O = butanoate + CoA + H(+) [RHEA:40111]
  acetyl-CoA + H2O = acetate + CoA + H(+) [RHEA:20289]
  hexanoyl-CoA + H2O = hexanoate + CoA + H(+) [RHEA:40115]
Other members. Genes: Tmem189 (PENPIL_R03995, A0A851P810)
